L-arginine biosynthesis in Orrella dioscoreae

Class: Amino-acid biosynthesis. Proteins placed by automatic annotation (unreviewed entries).

Sub-pathway: N(2)-acetyl-L-ornithine from L-glutamate
Step 1 of 4: amino-acid N-acetyltransferase (EC 2.3.1.1). Genes: argA (ODI_R1625, A0A1C3K6B4)
  L-glutamate + acetyl-CoA = N-acetyl-L-glutamate + CoA + H(+) [RHEA:24292]
Step 1 of 4: amino-acid N-acetyltransferase (EC 2.3.1.1); glutamate N-acetyltransferase (EC 2.3.1.35). Genes: argJ (ODI_R0644, A0A1C3K4C4)
  L-glutamate + acetyl-CoA = N-acetyl-L-glutamate + CoA + H(+) [RHEA:24292]
  N(2)-acetyl-L-ornithine + L-glutamate = N-acetyl-L-glutamate + L-ornithine [RHEA:15349]
Step 2 of 4: acetylglutamate kinase (EC 2.7.2.8). Genes: argB (ODI_R0490, A0A1C3K540)
  N-acetyl-L-glutamate + ATP = N-acetyl-L-glutamyl 5-phosphate + ADP [RHEA:14629]
Step 3 of 4: N-acetyl-gamma-glutamyl-phosphate reductase (EC 1.2.1.38). Genes: argC (ODI_R3512, A0A1C3JWT4), argC (ODI_R0708, A0A1C3JXL2)
  N-acetyl-L-glutamate 5-semialdehyde + phosphate + NADP(+) = N-acetyl-L-glutamyl 5-phosphate + NADPH + H(+) [RHEA:21588]
Step 4 of 4: acetylornithine transaminase (EC 2.6.1.11). Genes: argD (ODI_R1749, A0A1C3K1Z5), argD (ODI_R0210, A0A1C3K3Q1)
  N(2)-acetyl-L-ornithine + 2-oxoglutarate = N-acetyl-L-glutamate 5-semialdehyde + L-glutamate [RHEA:18049]

Sub-pathway: carbamoyl phosphate from bicarbonate
Step 1 of 1: carbamoyl-phosphate synthase (glutamine-hydrolyzing) (EC 6.3.5.5). Genes: carA (ODI_R3209, A0A1C3K0E3)
  hydrogencarbonate + L-glutamine + 2 ATP + H2O = carbamoyl phosphate + L-glutamate + 2 ADP + phosphate + 2 H(+) [RHEA:18633]
  L-glutamine + H2O = L-glutamate + NH4(+) [RHEA:15889]
Step 1 of 1: carbamoyl-phosphate synthase (glutamine-hydrolyzing) (EC 6.3.5.5); carbamoyl-phosphate synthase (ammonia) (EC 6.3.4.16). Genes: carB (ODI_R3208, A0A1C3K0P6)
  hydrogencarbonate + L-glutamine + 2 ATP + H2O = carbamoyl phosphate + L-glutamate + 2 ADP + phosphate + 2 H(+) [RHEA:18633]
  hydrogencarbonate + NH4(+) + 2 ATP = carbamoyl phosphate + 2 ADP + phosphate + 2 H(+) [RHEA:18029]

Sub-pathway: L-arginine from L-ornithine and carbamoyl phosphate
Step 1 of 3: ornithine carbamoyltransferase (EC 2.1.3.3). Genes: ODI_R1748 (A0A1C3K236)
  carbamoyl phosphate + L-ornithine = L-citrulline + phosphate + H(+) [RHEA:19513]
Step 2 of 3: argininosuccinate synthase (EC 6.3.4.5). Genes: argG (ODI_R1747, A0A1C3K1Q9)
  L-citrulline + L-aspartate + ATP = 2-(N(omega)-L-arginino)succinate + AMP + diphosphate + H(+) [RHEA:10932]
Step 3 of 3: argininosuccinate lyase (EC 4.3.2.1). Genes: argH (ODI_R2090, A0A1C3JZA8), ODI_R0362 (A0A1C3K4T3)
  2-(N(omega)-L-arginino)succinate = fumarate + L-arginine [RHEA:24020]
